Organism: Mus musculus (translated from human by orthology)
Modification: phosphorylation
Evidence: text mining, prediction, high-throughput screens or automatic expansion of pathway diagrams; not curated as such by hand; the effect may be indirect

Proteins and sites reported downstream:
Flt3: Tyr590 [KEA; PMID 17570479]
Hcls1: Tyr388 [KEA; PMID 17570479]; Tyr405 [KEA; PMID 17570479]
Map4k1: Tyr379 [KEA; PMID 17570479]
Ptk2: Tyr397 [KEA; PMID 17570479]; Tyr428 [KEA; PMID 17570479]
Vav2: Tyr172 [KEA; PMID 17570479]

Upstream protein: Csf1r
Protein name: Macrophage colony-stimulating factor 1 receptor